EMBL GEMs Mycobacterium alsense DSM 45230: Purine and Pyrimidine Biosynthesis
Organism: Mycobacterium alsense DSM 45230
20 reactions and 23 genes.
The model file names no subsystems; reactions are grouped by the subsystem or pathway that their identifiers have in BiGG, VMH, KEGG or MetaCyc, so a group may be only a fragment of its pathway.

1. Adenylosuccinate synthase, EC 6.3.4.4
   L-Aspartate + GTP + IMP => N6-(1,2-Dicarboxyethyl)-AMP + GDP + 2 H+ + Phosphate  (cytosol)
   Genes: WP_083138010.1

2. Adenylsuccinate lyase, EC 4.3.2.2
   N6-(1,2-Dicarboxyethyl)-AMP <=> AMP + Fumarate  (cytosol)
   Genes: WP_083136513.1

3. Adenylosuccinate lyase, EC 4.3.2.2
   (S)-2-[5-Amino-1-(5-phospho-D-ribosyl)imidazole-4-carboxamido]succinate <=> 5-Amino-1-(5-Phospho-D-ribosyl)imidazole-4-carboxamide + Fumarate  (cytosol)
   Genes: WP_083136513.1

4. Phosphoribosylaminoimidazolecarboxamide formyltransferase, EC 2.1.2.3
   10-Formyltetrahydrofolate + 5-Amino-1-(5-Phospho-D-ribosyl)imidazole-4-carboxamide <=> 5-Formamido-1-(5-phospho-D-ribosyl)imidazole-4-carboxamide + 5,6,7,8-Tetrahydrofolate  (cytosol)
   Genes: WP_083137441.1

5. IMP cyclohydrolase, EC 3.5.4.10
   H2O + IMP <=> 5-Formamido-1-(5-phospho-D-ribosyl)imidazole-4-carboxamide  (cytosol)
   Genes: WP_083137441.1

6. Phosphoribosylglycinamide formyltransferase, EC 2.1.2.2
   10-Formyltetrahydrofolate + N1-(5-Phospho-D-ribosyl)glycinamide <=> N2-Formyl-N1-(5-phospho-D-ribosyl)glycinamide + H+ + 5,6,7,8-Tetrahydrofolate  (cytosol)
   Genes: WP_083137442.1 or WP_083138008.1

7. Phosphoribosylformylglycinamidine synthase, EC 6.3.5.3
   ATP + N2-Formyl-N1-(5-phospho-D-ribosyl)glycinamide + L-Glutamine + H2O => ADP + 2-(Formamido)-N1-(5-phospho-D-ribosyl)acetamidine + L-Glutamate + H+ + Phosphate  (cytosol)
   Genes: WP_083136528.1 and WP_083136546.1

8. Phosphoribosylaminoimidazole synthase, EC 6.3.3.1
   ATP + 2-(Formamido)-N1-(5-phospho-D-ribosyl)acetamidine => ADP + 5-amino-1-(5-phospho-D-ribosyl)imidazole + 2 H+ + Phosphate  (cytosol)
   Genes: WP_083136549.1

9. Aspartate carbamoyltransferase, EC 2.1.3.2
   L-Aspartate + Carbamoyl phosphate => N-Carbamoyl-L-aspartate + H+ + Phosphate  (cytosol)
   Genes: WP_083138939.1

10. Dihydroorotase, EC 3.5.2.3
   (S)-Dihydroorotate + H2O <=> N-Carbamoyl-L-aspartate + H+  (cytosol)
   Genes: WP_083138938.1

11. CTP synthase (glutamine), EC 6.3.4.2
   ATP + L-Glutamine + H2O + UTP => ADP + CTP + L-Glutamate + 2 H+ + Phosphate  (cytosol)
   Genes: WP_083138759.1

12. Dihydoorotic acid dehydrogenase (quinone8)
   (S)-Dihydroorotate + Ubiquinone-8 => Orotate + Ubiquinol-8  (cytosol)
   Genes: WP_083140491.1

13. Orotate phosphoribosyltransferase, EC 2.4.2.10
   Orotidine 5'-phosphate + Diphosphate <=> Orotate + 5-Phospho-alpha-D-ribose 1-diphosphate  (cytosol)
   Genes: WP_083138031.1

14. Glutamine phosphoribosyldiphosphate amidotransferase, EC 2.4.2.14
   L-Glutamine + H2O + 5-Phospho-alpha-D-ribose 1-diphosphate => L-Glutamate + Diphosphate + 5-Phospho-beta-D-ribosylamine  (cytosol)
   Genes: WP_083136548.1 or WP_083140150.1

15. Phosphoribosylglycinamide synthase, EC 6.3.4.13
   ATP + Glycine + 5-Phospho-beta-D-ribosylamine <=> ADP + N1-(5-Phospho-D-ribosyl)glycinamide + H+ + Phosphate  (cytosol)
   Genes: WP_083136508.1

16. Dihydroorotic acid (menaquinone-8)
   (S)-Dihydroorotate + Menaquinone 8 => Menaquinol 8 + Orotate  (cytosol)
   Genes: WP_083140491.1

17. IMP dehydrogenase, EC 1.1.1.205
   H2O + IMP + NAD+ => H+ + NADH + Xanthosine 5'-phosphate  (cytosol)
   Genes: WP_083139410.1 or (WP_067323134.1 and WP_083137357.1 and WP_083138531.1)

18. GMP synthase, EC 6.3.5.2
   ATP + L-Glutamine + H2O + Xanthosine 5'-phosphate => AMP + L-Glutamate + GMP + 2 H+ + Diphosphate  (cytosol)
   Genes: WP_083137276.1

19. Orotidine-5'-phosphate decarboxylase, EC 4.1.1.23
   H+ + Orotidine 5'-phosphate => CO2 + UMP  (cytosol)
   Genes: WP_083138934.1

20. Phosphoribosylaminoimidazolesuccinocarboxamide synthase, EC 6.3.2.6
   5-amino-1-(5-phospho-D-ribosyl)imidazole-4-carboxylate + L-Aspartate + ATP => (S)-2-[5-Amino-1-(5-phospho-D-ribosyl)imidazole-4-carboxamido]succinate + ADP + H+ + Phosphate  (cytosol)
   Genes: WP_083136519.1

Genes: WP_083136513.1, WP_083138010.1, WP_083137441.1, WP_083138939.1, WP_083138759.1, WP_083140491.1, WP_083138938.1, WP_083137442.1, WP_083138008.1, WP_083136548.1, WP_083140150.1, WP_083137276.1, WP_083139410.1, WP_067323134.1, WP_083137357.1, WP_083138531.1, WP_083138934.1, WP_083138031.1, WP_083136508.1, WP_083136549.1, WP_083136519.1, WP_083136528.1, WP_083136546.1